MapMan bin: Chromatin organisation > post-translational histone modification > PRC1 bifunctional histone ubiquitination and methylation reader complex > associated factors > regulatory protein (VRN1)
Species: Cucumis sativus
Database: MapMan bin assignment (MapMan store resource 536)
Identifier: 12.3.4.2.5
Parent bin: Chromatin organisation > post-translational histone modification > PRC1 bifunctional histone ubiquitination and methylation reader complex > associated factors

Genes assigned to this bin (2):
- csav3_2g014290
- csav3_2g014280
